TCA cycle II (plants and fungi)

Organism: Zostera marina
Source: ZmarinaCyc enzyme list, placed on PMN pathways by enzyme name (computationally predicted pathway/genome database)

Identifier: PWY-5690
Synonyms: TCA cycle -- aerobic respiration; tricarboxylic acid cycle; citric acid cycle; Szent-Gyorgyi-Krebs cycle; Krebs cycle
Pathway class: TCA cycle
Part of: superpathway of cytosolic glycolysis (plants), pyruvate dehydrogenase and TCA cycle
Evidence in the reference record: computational

Summary (from the reference record of this pathway):
One of the main differences between the eukaryotic TCA cycle (described in this pathway) and the prokaryotic TCA cycle I (prokaryotic) is that the later contains an alternative route between (S)-malate and oxaloacetate, catalyzed by the enzyme malate:quinone oxidoreductase (EC 1.1.99.16). That enzyme is found in some bacteria, but is absence from most eukaryotes, in which the reaction is catalyzed only by the mitochondrial malate dehydrogenase (EC 1.1.1.37). Another difference concerns the enzyme isocitrate dehydrogenase. Prokaryotes possess only an isocitrate dehydrogenase (NADP-dependent) form, which supports both respiration via the TCA cycle and glutamate biosynthesis for anabolic reactions. Eukaryotes, on the other hand, have two types of the enzyme - NADP-dependent forms (EC 1.1.1.42) and NAD-dependent forms (EC 1.1.1.41). It has been shown that the NADP-dependent enzymes are involved primarily in glutamate biosynthesis, while the NAD-dependent enzymes are involved in respiration [PMID 2198251].

Reactions in order:
1. fumarate + H2O <=> (S)-malate (EC 4.2.1.2; FUMHYDR-RXN)
   enzyme: fumarase C, encoded by Zosma04g19680
   follows step 9
2. (S)-malate + NAD+ <=> oxaloacetate + NADH + H+ (EC 1.1.1.37; MALATE-DEH-RXN)
   enzyme: malate dehydrogenase, encoded by Zosma05g21630, Zosma05g25130, Zosma05g25280, Zosma05g27490, Zosma05g29250, Zosma05g29490, Zosma06g11540, Zosma06g17180, Zosma06g19280
3. acetyl-CoA + H2O + oxaloacetate => citrate + coenzyme A + H+ (EC 2.3.3.3, 2.3.3.16, 2.3.3.1; CITSYN-RXN)
   enzyme: citrate synthase, encoded by Zosma01g23350, Zosma02g23280
4. citrate <=> cis-aconitate + H2O (EC 4.2.1.3; ACONITATEDEHYDR-RXN)
   enzyme: aconitase, encoded by Zosma01g31030, Zosma03g25000, Zosma07g00780
5. cis-aconitate + H2O <=> D-threo-isocitrate (EC 4.2.1.3; ACONITATEHYDR-RXN)
   enzyme: aconitase, encoded by Zosma01g31030, Zosma03g25000, Zosma07g00780
6. NAD+ + D-threo-isocitrate => 2-oxoglutarate + NADH + CO2 (EC 1.1.1.286, 1.1.1.41; ISOCITRATE-DEHYDROGENASE-NAD+-RXN)
   enzyme: isocitrate dehydrogenase, encoded by Zosma05g11680, Zosma01g14680, Zosma04g06840, Zosma01g01050, Zosma04g25800, Zosma01g42300
7. 2-oxoglutarate + coenzyme A + NAD+ => succinyl-CoA + CO2 + NADH (EC 1.2.1.105; 2OXOGLUTARATEDEH-RXN)
   no enzyme is linked to this step in the database
8. succinyl-CoA + ADP + phosphate <=> succinate + coenzyme A + ATP (EC 6.2.1.5; SUCCCOASYN-RXN)
   enzyme: succinyl-CoA synthetase, encoded by Zosma03g21130, Zosma01g38100
9. an electron-transfer quinone + succinate [in] <=> an electron-transfer quinol + fumarate [in] (EC 1.3.5.1; RXN-14971; location: inner membrane (sensu Gram-negative Bacteria))
   enzyme: succinate dehydrogenase, encoded by Zosma05g06700, Zosma02g04110, Zosma05g08170, Zosma05g11580, Zosma01g33520, Zosma07g01440, Zosma07g01480, Zosma05g02680

Genes (31): Zosma04g19680, Zosma05g21630, Zosma05g25130, Zosma05g25280, Zosma05g27490, Zosma05g29250, Zosma05g29490, Zosma06g11540, Zosma06g17180, Zosma06g19280, Zosma01g23350, Zosma02g23280, Zosma01g31030, Zosma03g25000, Zosma07g00780, Zosma05g11680, Zosma01g14680, Zosma04g06840, Zosma01g01050, Zosma04g25800, Zosma01g42300, Zosma03g21130, Zosma01g38100, Zosma05g06700, Zosma02g04110, Zosma05g08170, Zosma05g11580, Zosma01g33520, Zosma07g01440, Zosma07g01480, Zosma05g02680
